MapMan bin: Protein homeostasis > ubiquitin-proteasome system > ubiquitin-fold protein conjugation > ubiquitin conjugation (ubiquitylation) > ubiquitin-ligase E3 activities > RING-domain E3 ligase activities > RING-H2-class ligase activities > ATL-subclass ligase
Species: Lotus japonicus
Database: MapMan bin assignment (MapMan store resource 543)
Identifier: 19.2.2.1.4.3.3.1
Parent bin: Protein homeostasis > ubiquitin-proteasome system > ubiquitin-fold protein conjugation > ubiquitin conjugation (ubiquitylation) > ubiquitin-ligase E3 activities > RING-domain E3 ligase activities > RING-H2-class ligase activities

Genes assigned to this bin (57):
- lotjagi1g1v0482200_lc
- lotjagi1g1v0029000
- lotjagi2g1v0353400
- lotjagi3g1v0375800
- lotjagi3g1v0407100
- lotjagi2g1v0318300
- lotjagi6g1v0125500
- lotjagi4g1v0407300
- lotjagi5g1v0302500
- lotjagi1g1v0568700
- lotjagi4g1v0138700
- lotjagi4g1v0250600
- lotjagi4g1v0394000
- lotjagi1g1v0469400
- lotjagi2g1v0156100
- lotjagi1g1v0603800
- lotjagi1g1v0482300
- lotjagi4g1v0294900
- lotjagi2g1v0378100
- lotjagi2g1v0249300
- lotjagi5g1v0255800
- lotjagi5g1v0184200
- lotjagi1g1v0307200
- lotjagi1g1v0775200
- lotjagi2g1v0334000
- lotjagi3g1v0055300
- lotjagi4g1v0132900
- lotjagi1g1v0799200
- lotjagi6g1v0034700
- lotjagi6g1v0006100
- lotjagi3g1v0448900
- lotjagi6g1v0090000
- lotjagi1g1v0141200
- lotjagi4g1v0435600
- lotjagi3g1v0388500
- lotjagi4g1v0170000
- lotjagi6g1v0325500
- lotjagi1g1v0316200
- lotjagi6g1v0077400
- lotjagi1g1v0141600
- lotjagi4g1v0169500
- lotjagi5g1v0219200
- lotjagi1g1v0341100
- lotjagi4g1v0038400
- lotjagi2g1v0333700_lc
- lotjagi4g1v0407400
- lotjagi2g1v0145600
- lotjagi1g1v0710300
- lotjagi6g1v0251900
- lotjagi4g1v0338500
- lotjagi1g1v0606000
- lotjagi5g1v0255700
- lotjagi1g1v0456100
- lotjagi4g1v0437300
- lotjagi1g1v0763600
- lotjagi1g1v0075900
- lotjagi5g1v0106900
